# Endocytosis - Temnothorax longispinosus
KEGG pathway tln04144
Organism: Temnothorax longispinosus (Eukaryotes > Animals > Insects > Hymenoptera)
Derived from the reference map by orthology, which does not show that the pathway is active here.
Only part of this genome's gene assignments is listed here.
Class: Cellular Processes > Transport and catabolism

Interactions and regulation (reference wiring, genes placed by orthology):
- Babo phosphorylates Smox.
- The complex of Endoa/Endob + Cbl binds Egfr/139812866 [FGFR2].
- The complex of Lqf + Eps-15 binds Egfr/139812866 [FGFR2].
- Cbl group (Cbl, Nedd4, Elgi, Smurf, Su(dx), 139809959 [TRAF6]) ubiquitinates Egfr/139812866 [FGFR2].
- Src64b phosphorylates 139822326 [CAV3].
- Vps45 binds Rbsn-5.
- Rbsn-5 binds 139821441 [EHD1].
- 139821441 [EHD1] binds Rip11.
- Rip11 binds Rab11.
- Vps60 binds Vps4.
- Chmp1 binds Vps4 and Vps2.
- Hrs binds Stam.
- Mvb12 binds Alix.

Genes:
- Pip5k59b (139825179): 1-phosphatidylinositol-4-phosphate 5-kinase [K00889; EC 2.7.1.68]
- Gprk1 (139808038): beta-adrenergic-receptor kinase [K00910; EC 2.7.11.15]
- Pld (139809722): phospholipase D1/2 [K01115; EC 3.1.4.4]
- Shi (139809806): dynamin 1/3 [K01528; EC 3.6.5.5]
- 139809959: TNF receptor-associated factor 6 [K03175; EC 2.3.2.27]
- 139812737: heat shock 70 kDa protein cognate 4-like [K03283]
- 139812740: heat shock 70 kDa protein cognate 4-like [K03283]
- 139812742: heat shock 70 kDa protein cognate 4-like [K03283]
- 139813685: partitioning defective protein 3 [K04237]
- Egfr (139809931): epidermal growth factor receptor [K04361; EC 2.7.10.1]
- 139821666: cdc42 homolog [K04393]
- 139809422: beta-arrestin [K04439]
- Krz (139822441): beta-arrestin [K04439]
- Rho1 (139808188): Ras homolog gene family, member A [K04513]
- Chc (139818911): clathrin heavy chain [K04646]
- Babo (139809624): TGF-beta receptor type-1 [K04674; EC 2.7.11.30]
- Smurf (139822646): E3 ubiquitin ligase SMURF1/2 [K04678; EC 2.3.2.26]
- Sara (139808308): MAD, mothers against decapentaplegic interacting protein [K04679]
- Stam (139822833): signal transducing adaptor molecule [K04705]
- Cbl (139808202): E3 ubiquitin-protein ligase CBL [K04707; EC 2.3.2.27]
- 139812866: fibroblast growth factor receptor 2 [K05093; EC 2.7.10.1]
- Su(dx) (139819476): NEDD4-like E3 ubiquitin-protein ligase WWP1 [K05633; EC 2.3.2.26]
- Src64b (139810976): tyrosine-protein kinase Src [K05704; EC 2.7.10.2]
- Arpc5 (139823786): actin related protein 2/3 complex, subunit 5 [K05754]
- Arpc4 (139822793): actin related protein 2/3 complex, subunit 4 [K05755]
- Arpc3a (139820348): actin related protein 2/3 complex, subunit 3 [K05756]
- Arpc1 (139812627): actin related protein 2/3 complex, subunit 1A/1B [K05757]
- Arpc2 (139821853): actin related protein 2/3 complex, subunit 2 [K05758]
- Apkc (139817278): atypical protein kinase C iota type [K06069; EC 2.7.11.13]
- Par-6 (139818620): partitioning defective protein 6 [K06093]
- 139810557: insulin-like growth factor 2 receptor [K06564]
- Rab35 (139810706): Ras-related protein Rab-35 [K07876]
- Rab5 (139818868): Ras-related protein Rab-5B [K07888]
- Rab7 (139814351): Ras-related protein Rab-7A [K07897; EC 3.6.5.2]
- Rab8 (139822185): Ras-related protein Rab-8A [K07901]
- Rab10 (139810980): Ras-related protein Rab-10 [K07903]
- Rab11 (139811221): Ras-related protein Rab-11A [K07904]
- Arf79f (139809036): ADP-ribosylation factor 1/2 [K07937]
- Arf102f (139819030): ADP-ribosylation factor 4 [K07939]
- Arf51f (139808680): ADP-ribosylation factor 6 [K07941]
- Gprk2 (139825418): G protein-coupled receptor kinase [K08291; EC 2.7.11.16]
- Cpa (139819297): F-actin-capping protein subunit alpha [K10364]
- Cpb (139819570): F-actin-capping protein subunit beta [K10365]
- Khc (139822518): kinesin family member 5 (plus-end-directed kinesin ATPase) [K10396; EC 5.6.1.3]
- Nedd4 (139808621): E3 ubiquitin-protein ligase NEDD4 [K10591; EC 2.3.2.26]
- Endoa (139819624): endophilin-A [K11247]
- Endob (139815472): endophilin-B1 [K11248]
- Ap-2alpha (139815142): AP-2 complex subunit alpha [K11824]
- Ap-2mu (139817029): AP-2 complex subunit mu-1 [K11826]
- 139823510: AP-2 complex subunit mu-1 [K11826]
- Ap-2sigma (139817672): AP-2 complex subunit sigma-1 [K11827]
- 139818033: ubiquitin carboxyl-terminal hydrolase 8 [K11839; EC 3.4.19.12]
- 139808336: STAM-binding protein [K11866; EC 3.4.19.12]
- Elgi (139822020): E3 ubiquitin-protein ligase NRDP1 [K11981; EC 2.3.2.27]
- Hrs (139814105): hepatocyte growth factor-regulated tyrosine kinase substrate [K12182]
- Tsg101 (139822019): ESCRT-I complex subunit TSG101 [K12183]
- 139819979: ESCRT-I complex subunit VPS28 [K12184]
- Vsp37a (139812383): ESCRT-I complex subunit VPS37 [K12185]
- Vps37b (139815507): ESCRT-I complex subunit VPS37 [K12185]
- Mvb12 (139819741): ESCRT-I complex subunit MVB12 [K12186]
- Lsn (139818453): ESCRT-II complex subunit VPS22 [K12188]
- Vps25 (139822107): ESCRT-II complex subunit VPS25 [K12189]
- Vps36 (139823184): ESCRT-II complex subunit VPS36 [K12190]
- Vps2 (139814799): charged multivesicular body protein 2A [K12191]
- Vps24 (139808339): charged multivesicular body protein 3 [K12193]
- Vps20 (139808242): charged multivesicular body protein 6 [K12195]
- Vps4 (139821513): vacuolar protein-sorting-associated protein 4 [K12196]
- Chmp1 (139821738): charged multivesicular body protein 1 [K12197]
- Vps60 (139808032): charged multivesicular body protein 5 [K12198]
- Alix (139820152): programmed cell death 6-interacting protein [K12200]
- Lqf (139816713): epsin [K12471]
- Eps-15 (139822522): epidermal growth factor receptor substrate 15 [K12472]
- Dab (139818565): disabled homolog 2 [K12475]
- Vps45 (139815130): vacuolar protein sorting-associated protein 45 [K12479]
- Rbpn-5 (139811073): Rab GTPase-binding effector protein 1 [K12480]
- Rbsn-5 (139811693): rabenosyn-5 [K12481]
- 139823367: RUN and FYVE domain-containing protein 1/2 [K12482]
- 139821441: EH domain-containing protein 1 [K12483]
- Rip11 (139818141): Rab11 family-interacting protein 1/2/5 [K12484]
- Nuf (139821300): Rab11 family-interacting protein 3/4 [K12485]
- 139817154: stromal membrane-associated protein [K12486]
- Git (139821836): G protein-coupled receptor kinase interactor 2 [K12487]
- Asap (139810932): Arf-GAP with SH3 domain, ANK repeat and PH domain-containing protein [K12488]
- Cenb1a (139813052): Arf-GAP with coiled-coil, ANK repeat and PH domain-containing protein [K12489]
- Ceng1a (139813366): Arf-GAP with GTPase, ANK repeat and PH domain-containing protein 1/3/4/5/6/9/11 [K12491]
- Arfgap1 (139821610): ADP-ribosylation factor GTPase-activating protein 1 [K12492]
- Arfgap3 (139815361): ADP-ribosylation factor GTPase-activating protein 2/3 [K12493]
- Efa6 (139808333): PH and SEC7 domain-containing protein [K12494]
- Siz (139819982): IQ motif and SEC7 domain-containing protein [K12495]
- Amph (139815187): amphiphysin [K12562]
- 139822326: caveolin 3 [K12959]
- 139809093: charged multivesicular body protein 7 [K15053]
- Arp2 (139808671): actin-related protein 2 [K17260]
- 139821093: actin-related protein 2 [K17260]
- Snx1 (139810658): sorting nexin-1/2 [K17917]
- Snx3 (139818732): sorting nexin-3/12 [K17918]
- 139817285: sorting nexin-4 [K17919]
- Step (139815743): cytohesin [K18441]
- Sec71 (139822435): brefeldin A-inhibited guanine nucleotide-exchange protein [K18442]
- Garz (139822630): Golgi-specific brefeldin A-resistance guanine nucleotide exchange factor 1 [K18443]
- 139808505: WASH complex subunit 1 [K18461]
- Nclb (139816755): WASH complex subunit 2 [K18462]
- Ccdc53 (139820918): WASH complex subunit 3 [K18463]
- Strump (139818913): WASH complex subunit 5 [K18464]
- Swip (139819404): WASH complex subunit 4 [K18465]
- Vps26 (139811801): vacuolar protein sorting-associated protein 26A/B [K18466]
- Vps29 (139818666): vacuolar protein sorting-associated protein 29 [K18467]
- 139822084: vacuolar protein sorting-associated protein 35 [K18468]
- Arp3 (139813769): actin-related protein 3 [K18584]
- 139817839: maspardin [K19367]
- Ist1 (139821734): vacuolar protein sorting-associated protein IST1 [K19476]
- Smox (139808808): mothers against decapentaplegic homolog 3 [K23605]
- 139823679: neural Wiskott-Aldrich syndrome protein [K23612]
